Cell cycle organisation > cell cycle control > cyclin-dependent regulation > cyclin activities > cyclin (CYCJ)
Spirodela polyrhiza, MapMan bin assignment (PLAZA 5.0)

Identifier: 13.1.1.1.6
Parent bin: Cell cycle organisation > cell cycle control > cyclin-dependent regulation > cyclin activities

Genes assigned to this bin (1):
- Spipo15G0040200
